Glycine biosynthesis in Marinirhabdus gelatinilytica

Class: Amino-acid biosynthesis. Proteins placed by automatic annotation (unreviewed entries).

Sub-pathway: glycine from L-serine
Step 1 of 1: glycine hydroxymethyltransferase (EC 2.1.2.1). Genes: glyA (C8D94_103265, A0A370QBR2)
  (6R)-5,10-methylene-5,6,7,8-tetrahydrofolate + glycine + H2O = (6S)-5,6,7,8-tetrahydrofolate + L-serine [RHEA:15481]
